Phosphatidylethanolamine biosynthesis in Clostridium argentinense CDC 2741

Class: Phospholipid metabolism. Proteins placed by automatic annotation (unreviewed entries).

Sub-pathway: phosphatidylethanolamine from CDP-diacylglycerol
Step 2 of 2: phosphatidylserine decarboxylase (EC 4.1.1.65). Genes: psd (U732_4185, A0A0C1U9S4)
  a 1,2-diacyl-sn-glycero-3-phospho-L-serine + H(+) = a 1,2-diacyl-sn-glycero-3-phosphoethanolamine + CO2 [RHEA:20828]
